Chlorophyll degradation in Hordeum vulgare subsp. vulgare

Class: Porphyrin-containing compound metabolism. Proteins placed by automatic annotation (unreviewed entries).

Member: chlorophyllase (EC 3.1.1.14). Genes: F2D3B2, LOC123442869 (M0USP0)
  a chlorophyll + H2O = a chlorophyllide + phytol + H(+) [RHEA:19605]
